EMBL GEMs Belnapia rosea CGMCC 1 10758: Anaplerotic Reactions
Organism: Belnapia rosea CGMCC 1 10758
7 reactions and 8 genes.
The model file names no subsystems; reactions are grouped by the subsystem or pathway that their identifiers have in BiGG, VMH, KEGG or MetaCyc, so a group may be only a fragment of its pathway.

- Isocitrate -> Glyoxylate + Succinate in the cytosol. Isocitrate lyase (EC 4.1.3.1), encoded by WP_090561893.1.
- Acetyl-CoA + Glyoxylate + H2O -> Coenzyme A + H+ + L-Malate in the cytosol. Malate synthase (EC 2.3.3.9), encoded by WP_090560392.1.
- L-Malate + Nicotinamide adenine dinucleotide phosphate -> CO2 + Nicotinamide adenine dinucleotide phosphate - reduced + Pyruvate in the cytosol. Malic enzyme (NADP) (EC 1.1.1.40), encoded by WP_090561480.1 or WP_090564602.1.
- H2O + Diphosphate -> H+ + 2 Phosphate in the cytosol. Inorganic diphosphatase (EC 3.6.1.1), encoded by WP_090560336.1 or WP_090563287.1.
- H2O + Inorganic triphosphate -> H+ + Phosphate + Diphosphate in the cytosol. Inorganic triphosphatase (EC 3.6.1.25), encoded by WP_090563287.1.
- CO2 + H2O + Phosphoenolpyruvate -> H+ + Oxaloacetate + Phosphate in the cytosol. Phosphoenolpyruvate carboxylase (EC 4.1.1.31), encoded by WP_090565526.1.
- ATP + Oxaloacetate -> ADP + CO2 + Phosphoenolpyruvate in the cytosol. Phosphoenolpyruvate carboxykinase (EC 4.1.1.49), encoded by WP_090561270.1.

Genes: WP_090561893.1, WP_090560392.1, WP_090561480.1, WP_090564602.1, WP_090560336.1, WP_090563287.1, WP_090565526.1, WP_090561270.1